MapMan bin: Protein modification > phosphorylation > protein serine/threonine phosphatase superfamily > PPP Fe-Zn-dependent phosphatase families > PP4-class phosphatase complex > regulatory component PP4R3
Species: Setaria viridis
Database: MapMan bin assignment (PLAZA 5.0)
Identifier: 18.4.25.1.3.3
Parent bin: Protein modification > phosphorylation > protein serine/threonine phosphatase superfamily > PPP Fe-Zn-dependent phosphatase families > PP4-class phosphatase complex

Genes assigned to this bin (2):
- LOC117855315 (uncharacterized LOC117855315)
- LOC117864356 (uncharacterized LOC117864356)
